Organism: Xylanimonas oleitrophica. Proteins placed by automatic annotation (unreviewed entries).

Sub-pathway: dimethylallyl diphosphate from (2E)-4-hydroxy-3-methylbutenyl diphosphate
Step 1 of 1: 4-hydroxy-3-methylbut-2-enyl diphosphate reductase (EC 1.17.7.4). Genes: ispH (DNL40_01265, A0A2W5WWN2)
  dimethylallyl diphosphate + 2 oxidized [2Fe-2S]-[ferredoxin] + H2O = (2E)-4-hydroxy-3-methylbut-2-enyl diphosphate + 2 reduced [2Fe-2S]-[ferredoxin] + 2 H(+) [RHEA:24825]
  isopentenyl diphosphate + 2 oxidized [2Fe-2S]-[ferredoxin] + H2O = (2E)-4-hydroxy-3-methylbut-2-enyl diphosphate + 2 reduced [2Fe-2S]-[ferredoxin] + 2 H(+) [RHEA:24488]

Sub-pathway: dimethylallyl diphosphate from isopentenyl diphosphate
Step 1 of 1: isopentenyl-diphosphate Delta-isomerase (EC 5.3.3.2). Genes: idi (DNL40_04335, A0A2W5WS43)
  isopentenyl diphosphate = dimethylallyl diphosphate [RHEA:23284]

Pathway: dimethylallyl diphosphate biosynthesis (isoprenoid biosynthesis) in Xylanimonas oleitrophica.
